Polyketide sugar unit biosynthesis - Salegentibacter sp. T436
KEGG pathway salt00523
Organism: Salegentibacter sp. T436 (Prokaryotes > Bacteria > Bacteroidota > Salegentibacter)
Derived from the reference map by orthology, which does not show that the pathway is active here.
Only part of this genome's gene assignments is listed here.
Class: Metabolism > Metabolism of terpenoids and polyketides

dTDP-L-Rha biosynthesis, Glc-1P => dTDP-L-Rha (module M00793, complete in this genome)
1) D-Glucose 1-phosphate => dTDP-glucose. dTTP + D-Glucose 1-phosphate <=> Diphosphate + dTDP-glucose (R02328, EC 2.7.7.24). Catalysed by glucose-1-phosphate thymidylyltransferase: AO058_04705, AO058_10590, AO058_10650.
2) dTDP-glucose => dTDP-4-oxo-6-deoxy-D-glucose. dTDP-glucose <=> dTDP-4-oxo-6-deoxy-D-glucose + H2O (R06513, EC 4.2.1.46). Catalysed by dTDP-glucose 4,6-dehydratase: AO058_04005, AO058_10585, AO058_10645.
3) dTDP-4-oxo-6-deoxy-D-glucose <=> dTDP-4-dehydro-beta-L-rhamnose (R06514, EC 5.1.3.13). Catalysed by dTDP-4-dehydrorhamnose 3,5-epimerase: AO058_04015.
4) dTDP-4-dehydro-beta-L-rhamnose => dTDP-L-rhamnose. dTDP-L-rhamnose + NADP+ <=> dTDP-4-dehydro-beta-L-rhamnose + NADPH + H+ (R02777, EC 1.1.1.133). Catalysed by dTDP-4-dehydrorhamnose reductase: AO058_00340, AO058_04010.

Modules complete in this genome
- dTDP-L-Rha biosynthesis, Glc-1P => dTDP-L-Rha (M00793)
